# Photosynthesis > photophosphorylation > chlororespiration > NADH dehydrogenase-like (NDH) complex > subcomplex B > component PnsB1/NDF1

Organism: Miscanthus sinensis
Source: MapMan bin assignment (PLAZA 5.0)

Genes assigned to this bin (3):
- Misin13G077100
- Misin07G156700
- Misin13G077000

Identifier: 1.1.8.1.3.1
Parent bin: Photosynthesis > photophosphorylation > chlororespiration > NADH dehydrogenase-like (NDH) complex > subcomplex B
